Pathway: Glycosaminoglycan biosynthesis - chondroitin sulfate / dermatan sulfate - Mesocricetus auratus (golden hamster)
KEGG pathway maua00532
Organism: Mesocricetus auratus (golden hamster) (Eukaryotes > Animals > Mammals > Rodents)
The steps and any description are KEGG's general ones. This genome's genes are matched to them by orthology.
Class: Metabolism > Glycan biosynthesis and metabolism

Glycosaminoglycans (GAGs) are linear polysaccharide chains consisting of repeating disaccharide units and form proteglycans by covalently attaching to their core proteins. Chondroitin sulfate (CS) is a glycosaminoglycan with the disaccharide unit of beta-D-galactosamine (GalNAc) and beta-D-glucuronic acid (GlcA), and often modified with ester-linked sulfate at certain positions. Dermatan sulfate (DS) is a modified form of CS, in which a portion of D-glucuronate residues is epimerized to L-iduronates (IdoA). CS and DS are linked to serine residues in core proteins via a linkage tetrasaccharide formed by the transfer of xylose and three more residues. The assembly process of CS is initiated by transferring GalNAc residue to the linkage tetrasaccharide. The polymerization is catalyzed by bifunctional enzymes (chondroitin synthases) possessing both beta 1,3 glucuronosyltransferase and beta 1,4 N-acetylgalactosaminyltransferase activities. Chondroitin polymerization also requires the action of the chondroitin polymerizing factor. There are various O-sulfation patterns in CS and DS, where 4-O sulfation and 6-O sulfation of GalNAc and 2-O-sulfation of the uronic acids (GlcA / IdoA) are mainly found.

## Glycosaminoglycan biosynthesis, linkage tetrasaccharide (module M00057, complete in this genome)
1. [Protein]-L-serine => (Xyl)1 (Ser)1. UDP-D-xylose + [Protein]-L-serine <=> UDP + G00154 (R05925, EC 2.4.2.26). Catalysed by protein xylosyltransferase: Xylt1 (101828287), Xylt2 (101844298).
2. (Xyl)1 (Ser)1 => (Gal)1 (Xyl)1 (Ser)1. UDP-D-galactose + G00154 <=> UDP + G00155 (R05926, EC 2.4.1.133). Catalysed by xylosylprotein 4-beta-galactosyltransferase: B4galt7 (101831869).
3. (Gal)1 (Xyl)1 (Ser)1 => (Gal)2 (Xyl)1 (Ser)1. UDP-D-galactose + G00155 <=> UDP + G00156 (R05927, EC 2.4.1.134). Catalysed by galactosylxylosylprotein 3-beta-galactosyltransferase: B3galt6 (101833181).
4. (Gal)2 (Xyl)1 (Ser)1 => (Gal)2 (GlcA)1 (Xyl)1 (Ser)1. UDP-D-glucuronate + G00156 <=> UDP + G00157 (R05928, EC 2.4.1.135). Catalysed by galactosylgalactosylxylosylprotein 3-beta-glucuronosyltransferase 3: B3gat3 (121141157).

## Glycosaminoglycan biosynthesis, chondroitin sulfate backbone (module M00058, complete in this genome)
1. (Gal)2 (GlcA)1 (Xyl)1 (Ser)1 => (Gal)2 (GalNAc)1 (GlcA)1 (Xyl)1 (Ser)1. UDP-N-acetyl-D-galactosamine + G00157 <=> UDP + G00158 (R05929, EC 2.4.1.174). Catalysed by chondroitin sulfate N-acetylgalactosaminyltransferase 1/2: Csgalnact2 (101825715), Csgalnact1 (101840817).
2. (Gal)2 (GalNAc)1 (GlcA)1 (Xyl)1 (Ser)1 => (Gal)2 (GalNAc)1 (GlcA)2 (Xyl)1 (Ser)1. UDP-D-glucuronate + G00158 <=> UDP + G00159 (R05931, EC 2.4.1.226). Catalysed by chondroitin polymerizing factor: Chpf (101836017); chondroitin polymerizing factor 2: Chpf2 (101833564); chondroitin sulfate synthase: Chsy1 (101827367), Chsy3 (101840633).
3. (Gal)2 (GalNAc)1 (GlcA)2 (Xyl)1 (Ser)1 => (Gal)2 (GalNAc)2 (GlcA)2 (Xyl)1 (Ser)1. UDP-N-acetyl-D-galactosamine + G00159 <=> UDP + G00160 (R05932, EC 2.4.1.175). Catalysed by chondroitin polymerizing factor: Chpf; chondroitin sulfate synthase: Chsy1, Chsy3.

## Further reactions
- Chondroitin <=> Dermatan (R04104, EC 5.1.3.19). Catalysed by chondroitin-glucuronate 5-epimerase: Dsel (101822676), Dse (101838489).

## Other genes on the map
- Chst11 (101832931): carbohydrate sulfotransferase 11 isoform X1 [K01017; EC 2.8.2.5]
- Chst3 (101822926): carbohydrate sulfotransferase 3 [K01020; EC 2.8.2.17]
- Ust (101831815): dermatan/chondrotin sulfate uronyl 2-O-sulfotransferase UST [K03193; EC 2.8.2.-]
- Chst12 (101825948): carbohydrate sulfotransferase 12 [K04742; EC 2.8.2.5]
- Chst7 (101829933): carbohydrate sulfotransferase 7 [K04743; EC 2.8.2.17]
- Chst13 (101839379): carbohydrate sulfotransferase 13 [K07779; EC 2.8.2.5]
- Chst14 (101840762): carbohydrate sulfotransferase 14 [K08105; EC 2.8.2.35]
- Chst15 (101835371): carbohydrate sulfotransferase 15 [K08106; EC 2.8.2.33]

## Modules complete in this genome
- Glycosaminoglycan biosynthesis, linkage tetrasaccharide (M00057)
- Glycosaminoglycan biosynthesis, chondroitin sulfate backbone (M00058)
